A KEGG organism pathway
Organism: Thermatribacter velox (Prokaryotes > Bacteria > Atribacterota > Thermatribacter)
The steps and any description are KEGG's general ones. This genome's genes are matched to them by orthology.
Only part of this genome's gene assignments is listed here.

Reactions
- Dhurrin => (S)-4-Hydroxymandelonitrile. Dhurrin + H2O <=> (S)-4-Hydroxymandelonitrile + beta-D-Glucose (R10035, EC 3.2.1.21). Catalysed by beta-glucosidase: QBE54_09620.
- Glycine <=> L-Serine. 5,10-Methylenetetrahydrofolate + Glycine + H2O <=> Tetrahydrofolate + L-Serine (R00945, EC 2.1.2.1). Catalysed by glycine hydroxymethyltransferase: glyA (QBE54_02640).
- Prunasin => Mandelonitrile. Prunasin + H2O <=> Mandelonitrile + D-Glucose (R02558, EC 3.2.1.21). Catalysed by beta-glucosidase: QBE54_09620.
- Amygdalin => Prunasin. Prunasin + D-Glucose <=> Amygdalin + H2O (R02985, EC 3.2.1.21). Catalysed by beta-glucosidase: QBE54_09620.
- Lotaustralin => (2R)-2-Hydroxy-2-methylbutanenitrile. Lotaustralin + H2O <=> (2R)-2-Hydroxy-2-methylbutanenitrile + beta-D-Glucose (R10039, EC 3.2.1.21). Catalysed by beta-glucosidase: QBE54_09620.
- Linamarin => Acetone cyanohydrin. Linamarin + H2O <=> Acetone cyanohydrin + beta-D-Glucose (R10040, EC 3.2.1.21). Catalysed by beta-glucosidase: QBE54_09620.

Name of this pathway: Cyanoamino acid metabolism - Thermatribacter velox
KEGG pathway tvx00460
Class: Metabolism > Metabolism of other amino acids
